MAPK signaling pathway - Anomalospiza imberbis (cuckoo-finch)
KEGG pathway aib04010
Organism: Anomalospiza imberbis (cuckoo-finch) (Eukaryotes > Animals > Birds > Passeriformes)
Derived from the reference map by orthology, which does not show that the pathway is active here.
Only part of this genome's gene assignments is listed here.
Class: Environmental Information Processing > Signal transduction

Interactions and regulation (reference wiring, genes placed by orthology):
Key: -> activation, -| inhibition, => induced expression, =| repressed expression, --- binding, -+- dissociation, ..> indirect effect, -/- lost interaction, ... state change.
3',5'-Cyclic AMP -> RAPGEF2
RAPGEF2 -> KRAS group (KRAS, NRAS, RRAS2, MRAS)
KRAS group -> BRAF; RAF1
RAF1 phosphorylates MAP2K1 and MAP2K2
MAP2K2 phosphorylates MAPK1
MAPK1 --- LAMTOR3
MAPK1 phosphorylates MAPT, PLA2G4B/137476581 [PLA2G4], MKNK2/MKNK1, RPS6KA1 group (RPS6KA1, RPS6KA3, RPS6KA2, RPS6KA6), ELK4 and the complex of MYC + MAX
LAMTOR3 --- MAP2K1; MAP2K2
MAP2K1 phosphorylates MAPK1
RPS6KA1 group phosphorylates ATF4
MKNK2/MKNK1 phosphorylates ATF4
BRAF phosphorylates MAP2K1 and MAP2K2
Diacylglycerol -> PRKCA/PRKCB
PRKCA/PRKCB phosphorylates KRAS group and RAF1
CACNA1B group (CACNA1B, CACNA1C, CACNA1D, CACNA1E, CACNA1G, CACNA1H, CACNA1S, CACNA2D3, CACNG1, CACNG3, CACNG5) is linked to RASGRF1/RASGRF2 and RASGRP1/RASGRP3 via Calcium cation
RASGRP1/RASGRP3 -> KRAS group
RASGRF1/RASGRF2 -> KRAS group
RAP1B -> BRAF
EGF group (EGF, AREG, FGF1, FGF22, FGF10, FGF9, FGF5, FGF6, FGF4, FGF3, FGF8, FGF7, FGF16, FGF23, NGF, BDNF, NTF3, INS, IGF1, IGF2, PDGFA, PDGFD, PDGFC, CSF1, KITLG, VEGFA, PGF, VEGFD, VEGFC, HGF, ANGPT1, ANGPT2, ANGPT4, EFNA2, EFNA3, EFNA1, EFNA5, ARTN) -> EGFR group (EGFR, ERBB2, ERBB3, ERBB4, FGFR1, FGFR2, FGFR3, FGFR4, NGFR, NTRK1, NTRK2, IGF1R, PDGFRA, PDGFRB, CSF1R, KIT, FLT3, FLT1, FLT4, KDR, MET, TEK, EPHA2, RET, 137487057 [ERBB3], 137482666 [FLT1])
GNG12 -> RASA2
RASA2 -| KRAS group
SOS1/SOS2 --- GRB2
SOS1/SOS2 -> KRAS group
GRB2 --- EGFR group
NF1 -| KRAS group
RASA1/137465617 [RASA1] -| KRAS group
PTPN5/DUSP3 -| MAPK1 (dephosphorylation)
DUSP1 group (DUSP1, DUSP4, DUSP16, DUSP8, DUSP5, DUSP7, DUSP6) -| MAPK1 (dephosphorylation)
PPP3CC group (PPP3CC, PPP3CA, PPP3CB, PPP3R1) dephosphorylates NFATC1 and NFATC3
ELK4 => FOS
CDC42/RAC2 -> PAK2
PAK2 phosphorylates MAP3K2/MAP3K3/137464270 [MAP3K3]
MAP3K9 phosphorylates MAP2K7/137465805 [MAP2K7]
MAP2K7/137465805 [MAP2K7] phosphorylates MAPK10/MAPK8/MAPK9
MAPK10/MAPK8/MAPK9 --- CRKL/CRK
MAPK10/MAPK8/MAPK9 phosphorylates JUN/FOS and JUND
MAPK10/MAPK8/MAPK9 -| NFATC1; NFATC3 (phosphorylation)
PPM1A -| MAP2K3; MAP2K6; MAP2K7/137465805 [MAP2K7]; MAP2K4 (dephosphorylation)
MAP2K4 --- CRKL/CRK; ARRB1
MAP2K4 phosphorylates MAPK10/MAPK8/MAPK9
MAP2K6 phosphorylates MAPK13 group (MAPK13, MAPK14, MAPK12, MAPK11)
MAPK13 group phosphorylates ELK4, MAX, MEF2C, MAPKAPK5 and MAPKAPK2/MAPKAPK3
MAPKAPK2/MAPKAPK3 phosphorylates ATF4
MAP2K3 phosphorylates MAPK13 group
MAPK8IP1 --- MAPK10/MAPK8/MAPK9; MAP2K7/137465805 [MAP2K7]
DUSP4 group (DUSP4, DUSP16, DUSP8, DUSP5, DUSP7) -| MAPK10/MAPK8/MAPK9; MAPK13 group (dephosphorylation)
MECOM -| MAPK10/MAPK8/MAPK9
137463233 [IL1B] -> IL1RAP/137468545 [IL1R1]
IL1RAP/137468545 [IL1R1] -> MYD88
MYD88 -> IRAK4
IRAK4 -> TRAF6 (indirect effect)
TRAF6 --- TAB1
TAB1 -> MAP3K7
MAP3K7 phosphorylates MAP3K14, CHUK/IKBKB/IKBKG, MAP2K3, MAP2K6 and NLK
CHUK/IKBKB/IKBKG ..> NFKB1/NFKB2/RELA
MAP3K14 ..> NFKB1/NFKB2/RELA
MAP3K14 phosphorylates CHUK/IKBKB/IKBKG
TGFB2/TGFB3 -> TGFBR2/137476897 [TGFBR2]
TNFRSF1A is linked to TRADD (relation type not given)
TRADD -> TRAF2
TRADD -> CASP3 (indirect effect)
CASP3 -> STK4; PAK2
TRAF2 -> MAP3K5; TAB1
MAP3K5 phosphorylates MAP2K3 and MAP2K6
MAP3K20 phosphorylates MAP2K7/137465805 [MAP2K7]
AKT3/AKT1 -| MAP3K5; MAP2K4 (phosphorylation)
PTPN5/DUSP3 -| MAPK10/MAPK8/MAPK9; MAPK13 group (dephosphorylation)
GADD45B/GADD45G/GADD45A -> MAP3K4
MAP3K4 -> MAP2K3; MAP2K6 (phosphorylation)
TAB2 --- TRAF6
TAB2 -> MAP3K7
TAOK3/TAOK1 -> MAP2K3; MAP2K6 (phosphorylation)
PPM1B -| MAP3K7 (dephosphorylation)

Genes:
CASP3 (137472156): caspase 3 [K02187; EC 3.4.22.56]
NFKB1 (137472414): nuclear factor NF-kappa-B p105 subunit [K02580]
NGF (137462585): nerve growth factor, beta [K02582]
NGFR (137486593): tumor necrosis factor receptor superfamily member 16 [K02583]
PRKCA (137485477): classical protein kinase C alpha type [K02677; EC 2.7.11.13]
SOS1 (137471878): son of sevenless [K03099]
SOS2 (137475085): son of sevenless [K03099]
TNFRSF1A (137469309): tumor necrosis factor receptor superfamily member 1A [K03158]
TRADD (137481242): tumor necrosis factor receptor type 1-associated DEATH domain protein [K03171]
TRAF2 (137486393): TNF receptor-associated factor 2 [K03173; EC 2.3.2.27]
TRAF6 (137475901): TNF receptor-associated factor 6 [K03175; EC 2.3.2.27]
NTRK1 (137463545): neurotrophic tyrosine kinase receptor type 1 [K03176; EC 2.7.10.1]
GNG12 (137478884): guanine nucleotide-binding protein G(I)/G(S)/G(O) subunit gamma-12 [K04347]
PPP3CC (137463368): serine/threonine-protein phosphatase 2B catalytic subunit [K04348; EC 3.1.3.16]
PPP3CA (137472427): serine/threonine-protein phosphatase 2B catalytic subunit [K04348; EC 3.1.3.16]
PPP3CB (137477978): serine/threonine-protein phosphatase 2B catalytic subunit [K04348; EC 3.1.3.16]
RASGRF1 (137481623): Ras-specific guanine nucleotide-releasing factor 1 [K04349]
RASGRP1 (137475608): RAS guanyl-releasing protein 1 [K04350]
RASA1 (137465488): Ras GTPase-activating protein 1 [K04352]
137465617: Ras GTPase-activating protein 1 [K04352]
BDNF (137476476): brain-derived neurotrophic factor [K04355]
NTF3 (137474210): neurotrophin 3 [K04356]
EGF (137472357): epidermal growth factor [K04357]
FGF22 (137462944): fibroblast growth factor [K04358]
FGF10 (137465015): fibroblast growth factor [K04358]
FGF9 (137469020): fibroblast growth factor [K04358]
FGF5 (137472760): fibroblast growth factor [K04358]
FGF6 (137474304): fibroblast growth factor [K04358]
FGF4 (137476680): fibroblast growth factor [K04358]
FGF3 (137476681): fibroblast growth factor [K04358]
FGF8 (137478199): fibroblast growth factor [K04358]
FGF7 (137481913): fibroblast growth factor [K04358]
FGF16 (137482688): fibroblast growth factor [K04358]
PDGFA (137483718): platelet-derived growth factor subunit A [K04359]
NTRK2 (137464943): neurotrophic tyrosine kinase receptor type 2 [K04360; EC 2.7.10.1]
EGFR (137481011): epidermal growth factor receptor [K04361; EC 2.7.10.1]
FGFR1 (137463441): fibroblast growth factor receptor 1 [K04362; EC 2.7.10.1]
PDGFRA (137472075): platelet-derived growth factor receptor alpha [K04363; EC 2.7.10.1]
GRB2 (137485172): growth factor receptor-bound protein 2 [K04364]
BRAF (137474343): B-Raf proto-oncogene serine/threonine-protein kinase [K04365; EC 2.7.11.1]
RAF1 (137480463): RAF proto-oncogene serine/threonine-protein kinase [K04366; EC 2.7.11.1]
MAP2K1 (137481677): mitogen-activated protein kinase kinase 1 [K04368; EC 2.7.12.2]
MAP2K2 (137463218): mitogen-activated protein kinase kinase 2 [K04369; EC 2.7.12.2]
LAMTOR3 (137472438): ragulator complex protein LAMTOR3 [K04370]
MAPK1 (137484742): mitogen-activated protein kinase 1/3 [K04371; EC 2.7.11.24]
MKNK2 (137463146): MAP kinase interacting serine/threonine kinase [K04372; EC 2.7.11.1]
MKNK1 (137478677): MAP kinase interacting serine/threonine kinase [K04372; EC 2.7.11.1]
RPS6KA1 (137462445): ribosomal protein S6 kinase alpha-1/2/3/6 [K04373; EC 2.7.11.1]
RPS6KA3 (137468318): ribosomal protein S6 kinase alpha-1/2/3/6 [K04373; EC 2.7.11.1]
RPS6KA2 (137471140): ribosomal protein S6 kinase alpha-1/2/3/6 [K04373; EC 2.7.11.1]
RPS6KA6 (137482329): ribosomal protein S6 kinase alpha-1/2/3/6 [K04373; EC 2.7.11.1]
ATF4 (137474603): cyclic AMP-dependent transcription factor ATF-4 [K04374]
ELK4 (137462551): ETS domain-containing protein Elk-4 [K04376]
MYC (137468929): Myc proto-oncogene protein [K04377]
FOS (137475477): proto-oncogene protein c-fos [K04379]
MAPT (137486526): microtubule-associated protein tau [K04380]
137468545: interleukin 1 receptor type I [K04386]
137476897: TGF-beta receptor type-2 [K04388; EC 2.7.11.30]
TGFBR2 (137483286): TGF-beta receptor type-2 [K04388; EC 2.7.11.30]
FASLG (137478951): tumor necrosis factor ligand superfamily member 6 [K04389]
CDC42 (137461970): cell division control protein 42 [K04393]
GADD45B (137462960): growth arrest and DNA-damage-inducible protein [K04402]
GADD45G (137465257): growth arrest and DNA-damage-inducible protein [K04402]
GADD45A (137478883): growth arrest and DNA-damage-inducible protein [K04402]
TAB1 (137474579): TAK1-binding protein 1 [K04403]
TAB2 (137470994): TAK1-binding protein 2 [K04404]
MAP4K3 (137471881): mitogen-activated protein kinase kinase kinase kinase 3 [K04406; EC 2.7.11.1]
MAP4K4 (137468553): mitogen-activated protein kinase kinase kinase kinase 4 [K04407; EC 2.7.11.1]
NRK (137482456): mitogen-activated protein kinase kinase kinase kinase 4 [K04407; EC 2.7.11.1]
PAK2 (137480160): p21-activated kinase 2 [K04410; EC 2.7.11.1]
STK4 (137484033): serine/threonine kinase 4 [K04411]
MAP3K9 (137475704): mitogen-activated protein kinase kinase kinase 9 [K04417; EC 2.7.11.25]
MAP3K2 (137476975): mitogen-activated protein kinase kinase kinase 2 [K04420; EC 2.7.11.25]
137464270: mitogen-activated protein kinase kinase kinase 3 [K04421; EC 2.7.11.25]
MAP3K3 (137486513): mitogen-activated protein kinase kinase kinase 3 [K04421; EC 2.7.11.25]
MAP3K20 (137477152): sterile alpha motif and leucine zipper containing kinase AZK [K04424; EC 2.7.11.25]
MAP3K5 (137470953): mitogen-activated protein kinase kinase kinase 5 [K04426; EC 2.7.11.25]
MAP3K7 (137470566): mitogen-activated protein kinase kinase kinase 7 [K04427; EC 2.7.11.25]
MAP3K4 (137471157): mitogen-activated protein kinase kinase kinase 4 [K04428; EC 2.7.11.25]
TAOK3 (137484796): thousand and one amino acid protein kinase [K04429; EC 2.7.11.1]
TAOK1 (137485793): thousand and one amino acid protein kinase [K04429; EC 2.7.11.1]
MAP2K4 (137485066): mitogen-activated protein kinase kinase 4 [K04430; EC 2.7.12.2]
MAP2K7 (137465669): mitogen-activated protein kinase kinase 7 [K04431; EC 2.7.12.2]
137465805: mitogen-activated protein kinase kinase 7 [K04431; EC 2.7.12.2]
MAP2K3 (137483803): mitogen-activated protein kinase kinase 3 [K04432; EC 2.7.12.2]
MAP2K6 (137485459): mitogen-activated protein kinase kinase 6 [K04433; EC 2.7.12.2]
MAPK8IP1 (137475813): mitogen-activated protein kinase 8 interacting protein 1 [K04434]
CRKL (137484891): C-crk adapter molecule crk [K04438]
CRK (137485717): C-crk adapter molecule crk [K04438]
ARRB1 (137468745): beta-arrestin [K04439]
MAPK10 (137472527): mitogen-activated protein kinase 8/9/10 (c-Jun N-terminal kinase) [K04440; EC 2.7.11.24]
MAPK8 (137478050): mitogen-activated protein kinase 8/9/10 (c-Jun N-terminal kinase) [K04440; EC 2.7.11.24]
MAPK9 (137483061): mitogen-activated protein kinase 8/9/10 (c-Jun N-terminal kinase) [K04440; EC 2.7.11.24]
MAPK13 (137462651): p38 MAP kinase [K04441; EC 2.7.11.24]
MAPK14 (137462653): p38 MAP kinase [K04441; EC 2.7.11.24]
MAPK12 (137473812): p38 MAP kinase [K04441; EC 2.7.11.24]
MAPK11 (137473814): p38 MAP kinase [K04441; EC 2.7.11.24]
MAPKAPK5 (137484597): mitogen-activated protein kinase-activated protein kinase 5 [K04442; EC 2.7.11.1]
MAPKAPK2 (137462812): mitogen-activated protein kinase-activated protein kinase 2 [K04443; EC 2.7.11.1]
MAPKAPK3 (137480526): mitogen-activated protein kinase-activated protein kinase 3 [K04444; EC 2.7.11.1]
NFATC1 (137479988): nuclear factor of activated T-cells, cytoplasmic 1 [K04446]
JUN (137478810): transcription factor AP-1 [K04448]
JUND (137463005): transcription factor jun-D [K04449]
MAX (137476364): Max protein [K04453]
MEF2C (137464995): MADS-box transcription enhancer factor 2C [K04454]
AKT3 (137471252): RAC serine/threonine-protein kinase [K04456; EC 2.7.11.1]
AKT1 (137475210): RAC serine/threonine-protein kinase [K04456; EC 2.7.11.1]
PPM1A (137475139): protein phosphatase 1A [K04457; EC 3.1.3.16]
DUSP4 (137472315): dual specificity protein phosphatase [K04459; EC 3.1.3.16, 3.1.3.48]
DUSP16 (137474124): dual specificity protein phosphatase [K04459; EC 3.1.3.16, 3.1.3.48]
DUSP8 (137475983): dual specificity protein phosphatase [K04459; EC 3.1.3.16, 3.1.3.48]
DUSP5 (137478284): dual specificity protein phosphatase [K04459; EC 3.1.3.16, 3.1.3.48]
DUSP7 (137480581): dual specificity protein phosphatase [K04459; EC 3.1.3.16, 3.1.3.48]
PPM1B (137471487): protein phosphatase 1B [K04461; EC 3.1.3.16]
MECOM (137479728): [histone H3]-lysine9 N-methyltransferase (ecotropic virus integration site 1 protein) [K04462; EC 2.1.1.367]
MAP3K14 (137486710): mitogen-activated protein kinase kinase kinase 14 [K04466; EC 2.7.11.25]
CHUK (137477781): inhibitor of nuclear factor kappa-B kinase subunit alpha [K04467; EC 2.7.11.10]
NLK (137485927): nemo like kinase [K04468; EC 2.7.11.24]
NFKB2 (137477999): nuclear factor of kappa light polypeptide gene enhancer in B-cells 2 [K04469]
137463233: interleukin 1 beta [K04519]
INS (137476668): insulin [K04526]
IL1RAP (137479938): interleukin 1 receptor accessory protein [K04723]
MYD88 (137464191): myeloid differentiation primary response protein MyD88 [K04729]
IRAK4 (137473917): interleukin-1 receptor-associated kinase 4 [K04733; EC 2.7.11.1]
RELA (137467128): transcription factor p65 [K04735]
CACNA1B (137486332): voltage-dependent calcium channel N type alpha-1B [K04849]
CACNA1C (137474837): voltage-dependent calcium channel L type alpha-1C [K04850]
CACNA1D (137480631): voltage-dependent calcium channel L type alpha-1D [K04851]
CACNA1E (137479105): voltage-dependent calcium channel R type alpha-1E [K04852]
CACNA1G (137485214): voltage-dependent calcium channel T type alpha-1G [K04854]
CACNA1H (137483842): voltage-dependent calcium channel T type alpha-1H [K04855]
CACNA1S (137462830): voltage-dependent calcium channel L type alpha-1S [K04857]
CACNA2D3 (137480636): voltage-dependent calcium channel alpha-2/delta-3 [K04860]
CACNG1 (137466636): voltage-dependent calcium channel gamma-1 [K04866]
CACNG3 (137483888): voltage-dependent calcium channel gamma-3 [K04868]
CACNG5 (137485481): voltage-dependent calcium channel gamma-5 [K04870]
ERBB2 (137486748): receptor tyrosine-protein kinase erbB-2 [K05083; EC 2.7.10.1]
ERBB3 (137486926): receptor tyrosine-protein kinase erbB-3 [K05084; EC 2.7.10.1]
137487057: receptor tyrosine-protein kinase erbB-3 [K05084; EC 2.7.10.1]
ERBB4 (137477446): receptor tyrosine-protein kinase erbB-4 [K05085; EC 2.7.10.1]
IGF1R (137481748): insulin-like growth factor 1 receptor [K05087; EC 2.7.10.1]
PDGFRB (137483095): platelet-derived growth factor receptor beta [K05089; EC 2.7.10.1]
CSF1R (137483099): macrophage colony-stimulating factor 1 receptor [K05090; EC 2.7.10.1]
KIT (137473312): proto-oncogene tyrosine-protein kinase Kit [K05091; EC 2.7.10.1]
FLT3 (137468952): fms-related tyrosine kinase 3 [K05092; EC 2.7.10.1]
FGFR2 (137478377): fibroblast growth factor receptor 2 [K05093; EC 2.7.10.1]
FGFR3 (137472931): fibroblast growth factor receptor 3 [K05094; EC 2.7.10.1]
FGFR4 (137483182): fibroblast growth factor receptor 4 [K05095; EC 2.7.10.1]
FLT1 (137468947): FMS-like tyrosine kinase 1 [K05096; EC 2.7.10.1]
137482666: FMS-like tyrosine kinase 1 [K05096; EC 2.7.10.1]
FLT4 (137483076): FMS-like tyrosine kinase 4 [K05097; EC 2.7.10.1]
KDR (137472076): kinase insert domain protein receptor [K05098; EC 2.7.10.1]
MET (137473863): proto-oncogene tyrosine-protein kinase Met [K05099; EC 2.7.10.1]
EPHA2 (137461948): Eph receptor A2 [K05103; EC 2.7.10.1]
TEK (137465021): endothelial-specific receptor tyrosine kinase [K05121; EC 2.7.10.1]
RET (137477927): proto-oncogene tyrosine-protein kinase Ret [K05126; EC 2.7.10.1]
VEGFA (137471261): vascular endothelial growth factor A [K05448]
VEGFD (137468358): vascular endothelial growth factor C/D [K05449]
VEGFC (137472185): vascular endothelial growth factor C/D [K05449]
PDGFD (137469058): platelet derived growth factor C/D [K05450]
PDGFC (137472264): platelet derived growth factor C/D [K05450]
CSF1 (137462843): macrophage colony-stimulating factor 1 [K05453]
IGF1 (137474412): insulin-like growth factor 1 [K05459]
HGF (137473694): hepatocyte growth factor [K05460]
KITLG (137474074): KIT ligand [K05461]
EFNA2 (137462934): ephrin-A [K05462]
EFNA3 (137463483): ephrin-A [K05462]
EFNA1 (137463794): ephrin-A [K05462]
EFNA5 (137464993): ephrin-A [K05462]
ANGPT1 (137469877): angiopoietin 1 [K05465]
ANGPT2 (137470375): angiopoietin 2 [K05466]
ANGPT4 (137484154): angiopoietin 4 [K05467]
PPP3R1 (137471797): serine/threonine-protein phosphatase 2B regulatory subunit [K06268]
IKBKB (137463396): inhibitor of nuclear factor kappa-B kinase subunit beta [K07209; EC 2.7.11.10]
IKBKG (137466514): inhibitor of nuclear factor kappa-B kinase subunit gamma [K07210]
KRAS (137474296): GTPase KRas [K07827]
NRAS (137462639): GTPase NRas [K07828]
RRAS2 (137476092): Ras-related protein R-Ras2 [K07830]
MRAS (137476963): Ras-related protein M-Ras [K07831]
RAP1B (137473981): Ras-related protein Rap-1B [K07836]
RAC2 (137474535): Ras-related C3 botulinum toxin substrate 2 [K07860]
RAPGEF2 (137472250): Rap guanine nucleotide exchange factor 2 [K08018]
NF1 (137485914): neurofibromin 1 [K08052]
RASA2 (137480007): Ras GTPase-activating protein 2 [K08053]
AREG (137472799): amphiregulin [K09782]
RASGRF2 (137465203): Ras-specific guanine nucleotide-releasing factor 2 [K12326]
RASGRP3 (137471180): RAS guanyl-releasing protein 3 [K12362]
TGFB2 (137471372): transforming growth factor beta-2 [K13376]
TGFB3 (137475469): transforming growth factor beta-3 [K13377]
IGF2 (137476004): insulin-like growth factor 2 [K13769]
PLA2G4B (137475769): cytosolic phospholipase A2 beta isoform X1 [K16342; EC 3.1.1.4]
137476581: cytosolic phospholipase A2 epsilon-like [K16342; EC 3.1.1.4]
PGF (137475484): placenta growth factor [K16859]
NFATC3 (137481212): nuclear factor of activated T-cells, cytoplasmic 3 [K17333]
DUSP3 (137486660): dual specificity protein phosphatase 3 [K17614; EC 3.1.3.16, 3.1.3.48]
PTPN5 (137476031): tyrosine-protein phosphatase non-receptor type 5 [K18018; EC 3.1.3.48]
FGF1 (137483283): fibroblast growth factor 1 [K18496]
PRKCB (137483893): classical protein kinase C beta type [K19662; EC 2.7.11.13]
DUSP1 (137483241): dual specificity protein phosphatase 1 [K21278; EC 3.1.3.16, 3.1.3.48]
DUSP6 (137474071): dual specificity protein phosphatase 6 [K21946; EC 3.1.3.16, 3.1.3.48]
FGF23 (137475016): fibroblast growth factor 23 [K22428]
ARTN (137478941): artemin [K25415]
